Carbohydrate-active enzymes of one genome, by CAZy family (locus or protein name [GenBank protein]).
Glycoside Hydrolases (GH) in 33 proteins; GlycosylTransferases (GT) in 44 proteins; Polysaccharide Lyases (PL) in 3 proteins; Carbohydrate Esterases (CE) in 4 proteins; Carbohydrate-Binding Modules (CBM) in 7 proteins

GH1
  KPL76_01340 [QWT24111.1]
  KPL76_13860 [QWT25474.1]
  KPL76_06955 [QWT25078.1]
GH3
  KPL76_14305 [QWT23828.1]
GH5
  KPL76_05980 (fragment) [QWT25304.1]
GH5+CBM2
  KPL76_01380 [QWT24119.1]
GH6
  KPL76_05745 [QWT24861.1]
GH13
  KPL76_03695 [QWT24508.1]
  KPL76_02575 [QWT24320.1]
  KPL76_10780 [QWT23218.1]
  KPL76_11010 (TreS) [QWT23259.1]
  KPL76_08655 [QWT25351.1]
  KPL76_08835 (TreY) [QWT22898.1]
GH14
  KPL76_13330 [QWT23664.1]
GH15
  KPL76_14325 [QWT23831.1]
  KPL76_10680 [QWT25410.1]
GH25
  KPL76_06140 [QWT24933.1]
GH31
  KPL76_06950 (YicI) [QWT25077.1]
GH36
  KPL76_08205 [QWT25344.1]
GH42
  KPL76_08225 [QWT22792.1]
GH65
  KPL76_07680 [QWT22694.1]
GH76
  KPL76_13890 [QWT23756.1]
GH92
  KPL76_09335 [QWT22981.1]
GH176
  KPL76_03035 [QWT25241.1]
GH184
  KPL76_07290 [QWT25138.1]
GHnc
  KPL76_11795 [QWT23395.1]
  KPL76_02615 [QWT24327.1]
  KPL76_11300 [QWT23312.1]
GT1
  KPL76_04455 [QWT24637.1]
GT2
  KPL76_06420 [QWT24984.1]
  KPL76_05735 [QWT25302.1]
  KPL76_05760 [QWT24863.1]
  KPL76_04100 [QWT24579.1]
  KPL76_02530 [QWT24313.1]
  KPL76_06635 [QWT25018.1]
  KPL76_06650 [QWT25021.1]
  KPL76_12915 [QWT23592.1]
  KPL76_13300 [QWT23660.1]
  KPL76_06660 [QWT25023.1]
  KPL76_06765 [QWT25042.1]
  KPL76_06705 [QWT25031.1]
GT4
  KPL76_06750 [QWT25039.1]
  KPL76_04450 [QWT24636.1]
  KPL76_06725 [QWT25034.1]
  KPL76_11000 [QWT23257.1]
  KPL76_05855 [QWT24882.1]
  KPL76_05815 [QWT24874.1]
  KPL76_06680 [QWT25026.1]
  KPL76_06470 [QWT24991.1]
  KPL76_09330 [QWT22980.1]
  KPL76_12160 [QWT23462.1]
  KPL76_06745 [QWT25038.1]
  KPL76_04510 [QWT24647.1]
  KPL76_06675 [QWT25025.1]
  KPL76_06630 [QWT25017.1]
  KPL76_11035 (GlgA) [QWT25416.1]
  KPL76_06710 [QWT25321.1]
GT8
  KPL76_12930 [QWT23595.1]
GT20
  KPL76_06985 [QWT25324.1]
GT28
  KPL76_10525 [QWT23173.1]
GT35
  KPL76_08660 (GlgP) [QWT22869.1]
GT39
  KPL76_14225 [QWT23813.1]
  KPL76_09350 [QWT22984.1]
GT51
  KPL76_06020 [QWT24913.1]
  KPL76_05475 [QWT24813.1]
  KPL76_06005 [QWT24911.1]
GT119
  KPL76_10520 (FtsW) [QWT25405.1]
  KPL76_04705 [QWT25280.1]
GTnc
  KPL76_06795 [QWT25048.1]
  KPL76_02520 [QWT24311.1]
  KPL76_10685 [QWT23199.1]
  KPL76_05850 [QWT24881.1]
PL31
  KPL76_05730 [QWT24859.1]
PL35+CBM96+CBM96+CBM96
  KPL76_05865 (fragment) [QWT24884.1]
PL42
  KPL76_06125 [QWT24930.1]
CE7
  KPL76_04915 [QWT24717.1]
CE9
  KPL76_00540 [QWT23975.1]
  KPL76_04935 (NagA) [QWT24721.1]
CE14
  KPL76_13820 (McA) [QWT25473.1]
CBM48+GH13
  KPL76_08650 (GlgB) [QWT22868.1]
  KPL76_08830 (TreZ) [QWT22897.1]
  KPL76_10700 (GlgX) [QWT23202.1]
  KPL76_08665 (GlgX) [QWT22870.1]
  KPL76_08840 (GlgX) [QWT22899.1]

This is Subtercola sp. PAMC28395.